Vesicle trafficking > retrograde trafficking > Coat protein I (COPI) coatomer machinery > coat protein recruiting
Spirodela polyrhiza, MapMan bin assignment (MapMan store resource 545)

Identifier: 22.2.1.2
Parent bin: Vesicle trafficking > retrograde trafficking > Coat protein I (COPI) coatomer machinery
Child terms with annotated genes: Vesicle trafficking > retrograde trafficking > Coat protein I (COPI) coatomer machinery > coat protein recruiting > ARF-GTPase activities (7); Vesicle trafficking > retrograde trafficking > Coat protein I (COPI) coatomer machinery > coat protein recruiting > ARF-GTPase guanyl-nucleotide exchange (5); Vesicle trafficking > retrograde trafficking > Coat protein I (COPI) coatomer machinery > coat protein recruiting > ARF-GTPase activation (9)

Vesicle trafficking > retrograde trafficking > Coat protein I (COPI) coatomer machinery > coat protein recruiting > ARF-GTPase activities (7):
spipo3g0076100 spipo11g0013000 spipo2g0019100 spipo3g0016700 spipo29g0008200 spipo22g0020800 spipo5g0007200

Vesicle trafficking > retrograde trafficking > Coat protein I (COPI) coatomer machinery > coat protein recruiting > ARF-GTPase guanyl-nucleotide exchange (5):
spipo2g0033900 spipo3g0098500 spipo21g0014700 spipo16g0005700 spipo10g0019200

Vesicle trafficking > retrograde trafficking > Coat protein I (COPI) coatomer machinery > coat protein recruiting > ARF-GTPase activation (9):
spipo5g0064300 spipo15g0046200 spipo4g0062800 spipo29g0008400 spipo6g0070600 spipo23g0022600 spipo1g0048600 spipo13g0043600 spipo8g0026000
